Organism: Glycine max. Proteins placed by automatic annotation (unreviewed entries).

Sub-pathway: malonyl-CoA from acetyl-CoA
Step 1 of 1: biotin carboxylase (EC 6.3.4.14). Genes: accC-2 (O23960), accC-3 (O81273)
  N(6)-biotinyl-L-lysyl-[protein] + hydrogencarbonate + ATP = N(6)-carboxybiotinyl-L-lysyl-[protein] + ADP + phosphate + H(+) [RHEA:13501]
Step 1 of 1: biotin carboxylase (EC 6.3.4.14); acetyl-CoA carboxylase (EC 6.4.1.2). Genes: LOC100803679 (I1KA18), LOC100778658 (A0A0R0K6S7)
  N(6)-biotinyl-L-lysyl-[protein] + hydrogencarbonate + ATP = N(6)-carboxybiotinyl-L-lysyl-[protein] + ADP + phosphate + H(+) [RHEA:13501]
  hydrogencarbonate + acetyl-CoA + ATP = malonyl-CoA + ADP + phosphate + H(+) [RHEA:11308]
Step 1 of 1: acetyl-CoA carboxytransferase (EC 2.1.3.15). Genes: GLYMA_18G196000 (K7MTE4), accA-2 (Q39833), accA-1 (Q42779), accA-3 (Q9LLQ8), ACCA-1 (A0A0R0F1N7)
  N(6)-carboxybiotinyl-L-lysyl-[protein] + acetyl-CoA = N(6)-biotinyl-L-lysyl-[protein] + malonyl-CoA [RHEA:54728]

Not placed at a step:
Other members. Genes: ACCA-2 (A0A2K7FWR6), ACCC-3 (A0A2K7J9B4), ACCC-2 (A0A2K7KSM8)

Pathway: malonyl-CoA biosynthesis (lipid metabolism) in Glycine max.
